SNAP91: predicted functional interactions
Reactome functional interaction network. Organism: Homo sapiens.

- SNAP91 has a predicted functional interaction (classifier score) with AP1B1 (0.91), CLTC (0.94), EPS15 (0.96), HIP1 (0.90), HIP1R (0.90), PICALM (0.94).